Organism: Marchantia polymorpha
Source: MapMan bin assignment (MapMan store resource 538)

Genes assigned to this bin (1):
- mapoly0051s0037

MapMan bin: Protein translocation > chloroplast > outer envelope TOC translocation system > regulatory kinase (KOG1)
Identifier: 23.1.2.6
Parent bin: Protein translocation > chloroplast > outer envelope TOC translocation system
